Aminobenzoate degradation in Pseudomonas brassicacearum (strain NFM421)
Subsystem of Path2Models BMID000000140817, a genome-scale metabolic model of Pseudomonas brassicacearum (strain NFM421). It holds 14 reactions and 20 genes.
The model assigns no subsystems; reactions are grouped by the KEGG pathway of their KEGG reaction, so a group may be only a fragment of its pathway. Arrows are two-way because the pipeline did not curate directions.

1. (S)-3-Hydroxybutanoyl-CoA hydro-lyase (MNXR1863_i), EC 4.2.1.-, 4.2.1.116, 4.2.1.17, 4.2.1.55
   H2O + crotonoyl-CoA(4-) ⇌ (S)-3-hydroxybutanoyl-CoA(4-)  (intracellular)
   Genes: PSEBR_a1747 or PSEBR_a2804 or PSEBR_a2935 or PSEBR_a4001 or PSEBR_a4005
   KEGG R03026

2. 4-Nitrophenyl phosphate phosphohydrolase (MNXR6332_i), EC 3.1.3.1, 3.1.3.2, 3.1.3.41
   H2O + 4-nitrophenyl phosphate ⇌ H(+) + 4-nitrophenolate + phosphate  (intracellular)
   Genes: PSEBR_a481 or PSEBR_a794 or PSEBR_a903
   KEGG R03024

3. Nitrile aminohydrolase (MNXR9872_i), EC 3.5.5.1, 3.5.5.5, 3.5.5.7
   2 H2O + benzonitrile ⇌ NH4(+) + benzoate  (intracellular)
   Genes: PSEBR_a3130
   KEGG R05591

4. Benzaldehyde:NAD+ oxidoreductase (MNXR988_i), EC 1.17.1.4, 1.2.1.21, 1.2.1.24, 1.2.1.28, 1.2.1.29, 1.2.1.3, 1.2.1.36, 1.2.1.39, 1.2.1.5, 1.2.1.64, 1.5.1.12
   H2O + benzaldehyde + NAD(+) ⇌ 2 H(+) + NADH(2-) + benzoate  (intracellular)
   Genes: PSEBR_a2680
   KEGG R01419, R01486

5. Acylamide aminohydrolase (MNXR9831_i), EC 3.5.1.13, 3.5.1.4, 3.5.5.1
   H2O + benzamide ⇌ NH4(+) + benzoate  (intracellular)
   Genes: PSEBR_a2499 or PSEBR_a2721 or PSEBR_a3685
   KEGG R05590

6. benzaldehyde:NADP+ oxidoreductase (MNXR6971_i), EC 1.2.1.28, 1.2.1.5, 1.2.1.7
   H2O + benzaldehyde + NADP(+) ⇌ 2 H(+) + benzoate + NADPH  (intracellular)
   Genes: PSEBR_a2680
   KEGG R01420

7. 4-hydroxybenzaldehyde:NAD+ oxidoreductase (MNXR5337_i), EC 1.17.1.4, 1.2.1.28, 1.2.1.64, 1.2.1.67
   H2O + 4-hydroxybenzaldehyde + NAD(+) ⇌ 2 H(+) + NADH(2-) + 4-hydroxybenzoate  (intracellular)
   Genes: PSEBR_a2680
   KEGG R01293

8. 4-Hydroxybenzoate:CoA ligase (AMP-forming) (MNXR8588_i), EC 6.2.1.27
   diphosphate(3-) + AMP + 4-hydroxybenzoyl-CoA(4-) ⇌ CoA + 4-hydroxybenzoate + ATP  (intracellular)
   Genes: PSEBR_a4439
   KEGG R01300

9. 4-Hydroxybenzaldehyde:NADP+ oxidoreductase (MNXR10055_i), EC 1.2.1.-, 1.2.1.64, 1.2.1.7
   H2O + NADP(+) + 4-hydroxybenzaldehyde ⇌ 2 H(+) + 4-hydroxybenzoate + NADPH  (intracellular)
   Genes: PSEBR_a2680
   KEGG R01294

10. vanillate:oxygen oxidoreductase (demethylating) (MNXR5340_i), EC 1.14.13.82
   H2O + 3,4-dihydroxybenzoate + formaldehyde + NAD(+) ⇌ H(+) + NADH(2-) + dioxygen + vanillate  (intracellular)
   Genes: PSEBR_a2138 or PSEBR_a2139 or PSEBR_a2140 or PSEBR_a2987 or PSEBR_a2988
   KEGG R05274

11. R07668 (MNXR60471_i), EC 2.1.1.-
   H(+) + cob(I)alamin + vanillate ⇌ 3,4-dihydroxybenzoate + Methylcobalamin  (intracellular)
   Genes: PSEBR_a2138 or PSEBR_a2139 or PSEBR_a2140 or PSEBR_a2987 or PSEBR_a2988
   KEGG R07668

12. RXN-2.c (MNXR22490_i), EC 2.1.1.-
   3,4-dihydroxybenzoate + 5-methyltetrahydrofolate(2-) ⇌ (6S)-5,6,7,8-tetrahydrofolate + vanillate  (intracellular)
   Genes: PSEBR_a2138 or PSEBR_a2139 or PSEBR_a2140 or PSEBR_a2987 or PSEBR_a2988
   KEGG R10136

13. benzoylformate carboxy-lyase (benzaldehyde-forming) (MNXR7078_i), EC 4.1.1.7
   H(+) + phenylglyoxylate ⇌ CO(2) + benzaldehyde  (intracellular)
   Genes: PSEBR_a2159
   KEGG R01764

14. 4-Hydroxybenzoylformate carboxy-lyase (MNXR15111_i), EC 4.1.1.7
   H(+) + 4-hydroxyphenylglyoxylate ⇌ CO(2) + 4-hydroxybenzaldehyde  (intracellular)
   Genes: PSEBR_a2159
   KEGG R02672